D-glycero-D-manno-heptose 7-phosphate biosynthesis in Anaerovibrio slackiae

Class: Carbohydrate biosynthesis. Proteins placed by automatic annotation (unreviewed entries).

Sub-pathway: D-glycero-alpha-D-manno-heptose 7-phosphate and D-glycero-beta-D-manno-heptose 7-phosphate from sedoheptulose 7-phosphate
Step 1 of 1: D-sedoheptulose-7-phosphate isomerase (EC 5.3.1.28). Genes: gmhA (FYJ84_01010, A0A6I2U7U8)
  2 D-sedoheptulose 7-phosphate = D-glycero-alpha-D-manno-heptose 7-phosphate + D-glycero-beta-D-manno-heptose 7-phosphate [RHEA:27489]
